# Naphthalene degradation - Vulgatibacter incomptus
KEGG pathway vin00626
Organism: Vulgatibacter incomptus (Prokaryotes > Bacteria > Myxococcota > Vulgatibacter)
Projected from a reference pathway through KEGG orthologs, so not all of it need apply to this organism.
Class: Metabolism > Xenobiotics biodegradation and metabolism

Reactions
  1-Hydroxymethylnaphthalene => 1-Naphthaldehyde. 1-Hydroxymethylnaphthalene + NAD+ <=> 1-Naphthaldehyde + NADH + H+ (R06917, EC 1.1.1.1). Catalysed by S-(hydroxymethyl)glutathione dehydrogenase / alcohol dehydrogenase: AKJ08_3241; alcohol dehydrogenase, propanol-preferring: AKJ08_2580.
  (2-Naphthyl)methanol => 2-Naphthaldehyde. (2-Naphthyl)methanol + NAD+ <=> 2-Naphthaldehyde + NADH + H+ (R06927, EC 1.1.1.1). Catalysed by S-(hydroxymethyl)glutathione dehydrogenase / alcohol dehydrogenase: AKJ08_3241; alcohol dehydrogenase, propanol-preferring: AKJ08_2580.
